Organism: Citrus clementina
Source: MapMan bin assignment (PLAZA 5.0)

Genes assigned to this bin (1):
- LOC18054521 (pentatricopeptide repeat-containing protein At2g20540)

MapMan bin: RNA processing > organelle machinery > RNA modification > C-to-U RNA editing > PPR-type RNA editing factor activities > RNA editing factor (MEF21)
Identifier: 16.11.3.3.4.16
Parent bin: RNA processing > organelle machinery > RNA modification > C-to-U RNA editing > PPR-type RNA editing factor activities
